Protein export - Candidatus Pseudothioglobus singularis
KEGG pathway tsn03060
Organism: Candidatus Pseudothioglobus singularis (Prokaryotes > Bacteria > other Gammaproteobacteria > Pseudothioglobus)
Projected from a reference pathway through KEGG orthologs, so not all of it need apply to this organism.
Class: Genetic Information Processing > Folding, sorting and degradation

The protein export is the active transport of proteins from the cytoplasm to the exterior of the cell, or to the periplasmic compartment in Gram-negative bacteria. The sec dependent pathway is the general protein export system that transports newly synthesized proteins into or across the cell membrane. The translocation channel is formed from a conserved trimeric membrane protein complex, called the Sec61/SecY complex. The twin-arginine translocation (Tat) pathway is another protein transport system that transports folded proteins in bacteria, archaea, and chloroplasts. Many Tat systems comprise three functionally different membrane proteins, TatA, TatB, and TatC, but TatA and TatE seem to have overlapping functions, with TatA having by far the more important role.

## Genes
* W908_01470: preprotein translocase subunit SecY [K03076]
* W908_02235: preprotein translocase subunit SecE [K03073]
* W908_00025: preprotein translocase subunit SecG [K03075]
* secD (W908_07765): preprotein translocase subunit SecD [K03072]
* secF (W908_07760): preprotein translocase subunit SecF [K03074]
* W908_07770: preprotein translocase subunit YajC [K03210]
* W908_00315: membrane protein insertase YidC [K03217]
* secA (W908_08705): preprotein translocase subunit SecA [K03070; EC 7.4.2.8]
* W908_05540: signal recognition particle protein Srp54 [K03106; EC 3.6.5.4]
* W908_02410: cell division protein FtsY [K03110]
* W908_05250: preprotein translocase subunit TatA [K03116]
* W908_05255: preprotein translocase subunit TatA [K03117]
* W908_05260: twin-arginine protein translocation system subunit TatC [K03118]
* W908_04625: signal peptidase [K03100; EC 3.4.21.89]
* W908_05885: signal peptidase [K03101; EC 3.4.23.36]
